AT1G29720
Organism: Arabidopsis thaliana

Ligands in cell-cell communication lists:
- AT1G24140: listed by PlantPhoneDB; from orthologs
- AT1G59970: listed by PlantPhoneDB; from orthologs
- MMP: listed by PlantPhoneDB; from orthologs